FMN biosynthesis in Clostridium amylolyticum

Class: Cofactor biosynthesis. Proteins placed by automatic annotation (unreviewed entries).

Sub-pathway: FMN from riboflavin (ATP route)
Step 1 of 1: riboflavin kinase (EC 2.7.1.26); FAD synthase (EC 2.7.7.2). Genes: SAMN05444401_1407 (A0A1M6DC64)
  riboflavin + ATP = FMN + ADP + H(+) [RHEA:14357]
  FMN + ATP + H(+) = FAD + diphosphate [RHEA:17237]
